iYL619_PCP (YeastsModels), a genome-scale metabolic model of Yarrowia lipolytica CLIB122: subsystems with one or two reactions

Nitrogen metabolism
1. carbonate hydro-lyase (carbon-dioxide-forming); carbonic acid hydro-lyase (R0450)
   Bicarbonate + H+ <-> CO2 + H2O  (cytoplasm)
   Genes: YALI0F21406g
2. glycine synthase; glycine cleavage system (R0451)
   5,10-Methylenetetrahydrofolate + Ammonium + CO2 + Nicotinamide adenine dinucleotide - reduced -> Glycine + 5,6,7,8-Tetrahydrofolate + Nicotinamide adenine dinucleotide  (mitochondrion)
   Genes: YALI0F02849g

Pentose and glucuronate interconversions
1. UDP-glucose:NAD+ 6-oxidoreductase (R0478)
   UDPglucose + H2O + 2 Nicotinamide adenine dinucleotide <-> UDP-D-glucuronate + 2 Nicotinamide adenine dinucleotide - reduced + 3 H+  (cytoplasm)
   Genes: YALI0D02321g
2. ATP:D-xylulose 5-phosphotransferase (R0479)
   ATP + D-Xylulose -> ADP + D-Xylulose 5-phosphate + H+  (cytoplasm)
   Genes: YALI0F10923g

Maintenance
1. ATP phosphohydrolase (R0542)
   ATP + H2O -> ADP + Phosphate + H+  (cytoplasm)

Biomass biosynthesis
1. Biomass (R2000)
   0.2815 1,3-beta-D-Glucan + 0.2471 L-Alanine + 0.0482 AMP + 0.1464 L-Arginine + 0.1647 L-Asparagine + 0.1647 L-Aspartate + 86.7881 ATP + 0.0368 CMP + 0.0305 L-Cysteine + 0.0244 dAMP + 0.024 dCMP + 0.024 dGMP + 0.0244 dTMP + 0.0054 Ergosterol + 0.2013 L-Glutamine + 0.2013 L-Glutamate + 0.18 Glycine + 0.2591 Chitin (monomer) + 0.0593 GMP + 83.689 H2O + 0.0946 L-Histidine + 0.1342 L-Isoleucine + 0.2684 L-Leucine + 0.2135 L-Lysine + 0.0704 Mannan + 0.0946 L-Methionine + 0.0013 Phosphatidate, yeast-specific + 0.0141 Phosphatidylcholine, yeast-specific + 0.0103 phosphatidylethanolamine, yeast-specific + 0.1464 L-Phenylalanine + 0.1434 L-Proline + 0.0038 phosphatidylserine, yeast-specific + 0.0125 phosphatidyl-1D-myo-inositol, yeast-specific + 0.1708 L-Serine + 0.02 Sulfate + 0.1861 L-Threonine + 0.002 Trehalose + 0.3333 triglyceride, yeast-specific + 0.0305 L-Tryptophan + 0.0946 L-Tyrosine + 0.0397 UMP + 0.061 L-Valine + 0.0253 zymosterol -> 86.7881 ADP + 86.7881 H+ + 86.7881 Phosphate  (cytoplasm)

Transport, mitochondrial
1. glyoxylate mitochondrial transport (R1075)
   Glyoxylate [cytoplasm] <-> Glyoxylate [mitochondrion]

Glycerolipid Metabolism
1. Glycerol dehydrogenase (NADP-dependent) (R1316)
   Glycerol + Nicotinamide adenine dinucleotide phosphate -> Dihydroxyacetone + H+ + Nicotinamide adenine dinucleotide phosphate - reduced  (cytoplasm)